Organism: Thiogranum longum. Proteins placed by automatic annotation (unreviewed entries).

Sub-pathway: GDP-L-fucose from GDP-alpha-D-mannose
Step 2 of 2: GDP-L-fucose synthase (EC 1.1.1.271). Genes: fcl (DFR30_2766, A0A4R1HGB5)
  GDP-beta-L-fucose + NADP(+) = GDP-4-dehydro-alpha-D-rhamnose + NADPH + H(+) [RHEA:18885]

Pathway: GDP-L-fucose biosynthesis via de novo pathway (nucleotide-sugar biosynthesis) in Thiogranum longum.
